Cysteine biosynthesis in Thermosulfuriphilus ammonigenes ST65

Genome GCF_011207455.1 (Thermodesulfobacteriota); 4 of 8 orthologous groups present.

- MET3, Sulfate adenylyltransferase small subunit (COG2046; EC 2.7.7.4): G4V39_RS03275 (WP_166031577.1, 417 aa)
  sulfate + ATP + H(+) = adenosine 5'-phosphosulfate + diphosphate
- CysC, Adenylylsulfate kinase (COG0529; EC 2.7.1.25): G4V39_RS02920 (WP_166031517.1, 207 aa)
  adenosine 5'-phosphosulfate + ATP = 3'-phosphoadenylyl sulfate + ADP + H(+)
- CysE, Serine acetyltransferase (COG1045; EC 2.3.1.30): G4V39_RS05840 (WP_166032029.1, 313 aa)
  L-serine + acetyl-CoA = O-acetyl-L-serine + CoA
- CysK, Cysteine synthase (COG0031; EC 2.5.1.47): G4V39_RS05835 (WP_210412013.1, 306 aa), G4V39_RS08480 (WP_166032520.1, 779 aa)
  O-acetyl-L-serine + hydrogen sulfide = L-cysteine + acetate
Not found in this genome: CysN (COG2895), CysH (COG0175), CysJ (COG0369), CysI (COG0155)
